One subsystem of phaeogem Hapterophycus canaliculatus MALE, a genome-scale metabolic model of Hapterophycus canaliculatus: 5 reactions and 13 genes.

1. (3R)-3-hydroxydecanoyl-[acyl-carrier protein] hydro-lyase
   a (3R)-3-hydroxydecanoyl-[acp] => a (2E)-dec-2-enoyl-[acp] + H2O  (cytosol)
   Genes: H_canaliculatus_M_contigs6846_1_2 and H_canaliculatus_M_contigs17787_1_1

2. RXN0-2141
   a (3Z)-dec-3-enoyl-[acp] + a malonyl-[acp] + H+ => a (5Z)-3-oxododec-5-enoyl-[acp] + a soluble [acyl-carrier protein] + CO2  (cytosol)
   Genes: (H_canaliculatus_M_contigs23012_1_1) or (H_canaliculatus_M_contigs31854_1_1)

3. RXN0-2142
   a (5Z)-3-oxododec-5-enoyl-[acp] + NADPH + H+ => a (3R,5Z)-3-hydroxydodec-5-enoyl-[acp] + NADP+  (cytosol)
   Genes: (H_canaliculatus_M_contigs75203_1_1) or (H_canaliculatus_M_contigs565_1_1) or (H_canaliculatus_M_contigs11964_1_1) or (H_canaliculatus_M_contigs12136_1_1) or (H_canaliculatus_M_contigs73919_1_1 and H_canaliculatus_M_contigs1306_1_1)

4. RXN0-2144
   a (3R,5Z)-3-hydroxydodec-5-enoyl-[acp] => H2O + a (2E,5Z)-dodeca-3,5-dienoyl-[acp]  (cytosol)
   Genes: H_canaliculatus_M_contigs17787_1_1

5. RXN0-2145
   a (2E,5Z)-dodeca-3,5-dienoyl-[acp] + NADH + H+ => NAD+ + a (5Z)-dodec-5-enoyl-[acp]  (cytosol)
   Genes: (H_canaliculatus_M_contigs44067_1_1 and H_canaliculatus_M_contigs50480_1_1) or (H_canaliculatus_M_contigs28239_1_1)

Genes: H_canaliculatus_M_contigs6846_1_2, H_canaliculatus_M_contigs17787_1_1, H_canaliculatus_M_contigs23012_1_1, H_canaliculatus_M_contigs31854_1_1, H_canaliculatus_M_contigs75203_1_1, H_canaliculatus_M_contigs565_1_1, H_canaliculatus_M_contigs11964_1_1, H_canaliculatus_M_contigs12136_1_1, H_canaliculatus_M_contigs73919_1_1, H_canaliculatus_M_contigs1306_1_1, H_canaliculatus_M_contigs44067_1_1, H_canaliculatus_M_contigs50480_1_1, H_canaliculatus_M_contigs28239_1_1

Subsystem: (5Z)-dodecenoate biosynthesis I